Lipoprotein biosynthesis (signal peptide cleavage) in Massilia glaciei

Class: Protein modification. Proteins placed by automatic annotation (unreviewed entries).

Other members. Genes: lspA (C7C56_017455, A0A2U2HHT1), lspA (C7C56_009730, A0A2U2HN53)
